# Citrate cycle (TCA cycle) - Aquihabitans daechungensis
KEGG pathway adae00020
Organism: Aquihabitans daechungensis (Prokaryotes > Bacteria > Actinomycetota > Aquihabitans)
Derived from the reference map by orthology, which does not show that the pathway is active here.
Only part of this genome's gene assignments is listed here.
Class: Metabolism > Carbohydrate metabolism

Reactions:
- 2-Oxoglutarate + Thiamin diphosphate => 3-Carboxy-1-hydroxypropyl-ThPP. 2-Oxoglutarate + Thiamin diphosphate <=> 3-Carboxy-1-hydroxypropyl-ThPP + CO2 (R00621, EC 1.2.4.2). Catalysed by multifunctional 2-oxoglutarate metabolism enzyme: ACE2AJ_18860.
- 3-Carboxy-1-hydroxypropyl-ThPP + Enzyme N6-(lipoyl)lysine <=> [Dihydrolipoyllysine-residue succinyltransferase] S-succinyldihydrolipoyllysine + Thiamin diphosphate (R03316, EC 1.2.4.2). Catalysed by multifunctional 2-oxoglutarate metabolism enzyme: ACE2AJ_18860.
- [Dihydrolipoyllysine-residue succinyltransferase] S-succinyldihydrolipoyllysine <=> Succinyl-CoA + Enzyme N6-(dihydrolipoyl)lysine. Succinyl-CoA + Enzyme N6-(dihydrolipoyl)lysine <=> CoA + [Dihydrolipoyllysine-residue succinyltransferase] S-succinyldihydrolipoyllysine (R02570, EC 2.3.1.61). Catalysed by multifunctional 2-oxoglutarate metabolism enzyme: ACE2AJ_18860.
- Enzyme N6-(dihydrolipoyl)lysine <=> Enzyme N6-(lipoyl)lysine. Enzyme N6-(dihydrolipoyl)lysine + NAD+ <=> Enzyme N6-(lipoyl)lysine + NADH + H+ (R07618, EC 1.8.1.4). Catalysed by dihydrolipoyl dehydrogenase: lpdA (ACE2AJ_17510).
- Succinyl-CoA <=> Succinate. ATP + Succinate + CoA <=> ADP + Orthophosphate + Succinyl-CoA (R00405, EC 6.2.1.5). Catalysed by succinyl-CoA synthetase alpha subunit: sucD (ACE2AJ_07355); succinyl-CoA synthetase beta subunit: sucC (ACE2AJ_07360).
- Pyruvate + Thiamin diphosphate => 2-(alpha-Hydroxyethyl)thiamine diphosphate. Pyruvate + Thiamin diphosphate <=> 2-(alpha-Hydroxyethyl)thiamine diphosphate + CO2 (R00014, EC 1.2.4.1). Catalysed by pyruvate dehydrogenase E1 component: aceE (ACE2AJ_17365).
- 2-(alpha-Hydroxyethyl)thiamine diphosphate + Enzyme N6-(lipoyl)lysine <=> [Dihydrolipoyllysine-residue acetyltransferase] S-acetyldihydrolipoyllysine + Thiamin diphosphate (R03270, EC 1.2.4.1). Catalysed by pyruvate dehydrogenase E1 component: aceE.

Modules complete in this genome:
- Gluconeogenesis, oxaloacetate => fructose-6P (M00003)
